FAD biosynthesis in Cronobacter sakazakii ATCC BAA-894

Class: Cofactor biosynthesis. Proteins placed by automatic annotation (unreviewed entries).

Sub-pathway: FAD from FMN
Step 1 of 1: FAD synthase (EC 2.7.7.2); riboflavin kinase (EC 2.7.1.26). Genes: ESA_03313 (A7MIK8)
  FMN + ATP + H(+) = FAD + diphosphate [RHEA:17237]
  riboflavin + ATP = FMN + ADP + H(+) [RHEA:14357]
